A KEGG organism pathway
Organism: Thermococcus kodakarensis (Prokaryotes > Archaea > Methanobacteriota > Thermococcus)
Genes are placed on KEGG's reference pathway by orthology. The organism may not use every step.

Genes:
* TK0504: aspartate racemase [K01779; EC 5.1.1.13]

Name of this pathway: Nonribosomal peptide structures - Thermococcus kodakarensis
KEGG pathway tko01054
Class: Metabolism > Metabolism of terpenoids and polyketides
